glycolysis II (from fructose 6-phosphate) in Microchloropsis gaditana
Subsystem of 16bestgem Nannochloropsis gaditana, a genome-scale metabolic model of Microchloropsis gaditana. It holds 10 reactions and 52 genes.

reaction | equation | compartment | EC | gene rule | PMID
enolase | 2-phospho-D-glycerate <-> phosphoenolpyruvate + H2O | cytosol | - | (Naga_100009g67) or (Naga_100022g39) or (Naga_100017g85) | -
pyruvate kinase | H+ + phosphoenolpyruvate + ADP -> pyruvate + ATP | cytosol | - | (Naga_100072g23) or (Naga_100200g7) or (Naga_100197g3) or (Naga_100069g7) or (Naga_100035g36 and Naga_100200g7) or (Naga_100029g9) or (Naga_100035g36) | -
phosphoglycerate mutase | 2-phospho-D-glycerate <-> 3-phospho-D-glycerate | cytosol | - | (Naga_100069g1) or (Naga_100172g4) or (Naga_100011g26) or (Naga_100025g22) or (Naga_102489g1) or (Naga_100058g4) or (Naga_100050g24) | -
phosphoglycerate kinase | 3-phospho-D-glycerate + ATP <-> 3-phospho-D-glyceroyl phosphate + ADP | cytosol | - | (Naga_100410g3) or (Naga_100064g4) or (Naga_100172g8) or (Naga_100002g34) or (Naga_100313g7) or (Naga_100014g18) or (Naga_100002g56) | -
D-Glyceraldehyde-3-phosphate:NAD+ oxidoreductase(phosphorylating) | D-glyceraldehyde 3-phosphate + phosphate + NAD+ <-> H+ + 3-phospho-D-glyceroyl phosphate + NADH | cytosol | - | (Naga_100009g61) or (Naga_100257g1) or (Naga_100081g16) or (Naga_100081g17) or (Naga_100011g1 and Naga_103287g1) or (Naga_100001g84) or (Naga_100001g58) | -
phosphoglycerate mutase | 2-phospho-D-glycerate <-> 3-phospho-D-glycerate | cytosol | - | (Naga_102489g1) or (Naga_100045g27) or (Naga_100011g26) or (Naga_100069g1) or (Naga_100050g24) or (Naga_100172g4) | -
6-phosphofructokinase | ATP + β-D-fructofuranose 6-phosphate -> H+ + ADP + β-D-fructofuranose 1,6-bisphosphate | cytosol | - | (Naga_100268g2) or (Naga_100138g9) | -
fructose-bisphosphate aldolase | β-D-fructofuranose 1,6-bisphosphate <-> D-glyceraldehyde 3-phosphate + glycerone phosphate | cytosol | - | (Naga_100154g7 and Naga_100119g3 and Naga_100049g16) or (Naga_100223g4) or (Naga_100052g15) or (Naga_100029g33) or (Naga_100241g5) or (Naga_100154g7) or (Naga_100002g41) or (Naga_100119g3 and Naga_100049g16) or (Naga_100008g57) or (Naga_100119g3) or (Naga_100049g16) or (Naga_100060g22) | -
triosephosphate isomerase | D-glyceraldehyde 3-phosphate <-> glycerone phosphate | cytosol | - | (Naga_100001g84) or (Naga_100257g1) or (Naga_100011g1 and Naga_103287g1) or (Naga_100064g4) | -
fructose- -bisphosphatase | β-D-fructofuranose 1,6-bisphosphate + H2O -> β-D-fructofuranose 6-phosphate + phosphate | cytosol | - | (Naga_100005g28) or (Naga_100011g32) or (Naga_100005g122) or (Naga_100030g36) or (Naga_100049g1) or (Naga_100113g25) or (Naga_102887g1) or (Naga_101891g1) | -